AMP biosynthesis via salvage pathway in Loktanella atrilutea

Class: Purine metabolism. Proteins placed by automatic annotation (unreviewed entries).

Sub-pathway: AMP from ADP
Step 1 of 1: adenylate kinase (EC 2.7.4.3). Genes: adk (SAMN05444339_11165, A0A1M5E492)
  AMP + ATP = 2 ADP [RHEA:12973]

Sub-pathway: AMP from adenine
Step 1 of 1: adenine phosphoribosyltransferase (EC 2.4.2.7). Genes: apt (SAMN05444339_106194, A0A1M5BVF8)
  AMP + diphosphate = 5-phospho-alpha-D-ribose 1-diphosphate + adenine [RHEA:16609]
